Murein Recycling in Porphyrobacter dokdonensis DSW 74
Subsystem of EMBL GEMs Porphyrobacter dokdonensis DSW 74, a genome-scale metabolic model of Porphyrobacter dokdonensis DSW 74. It holds 27 reactions and 19 genes.
The model file names no subsystems; reactions are grouped by the subsystem or pathway that their identifiers have in BiGG, VMH, KEGG or MetaCyc, so a group may be only a fragment of its pathway.

reaction | equation | compartment | EC | gene rule | PMID
ALAALAD: D-alanine-D-alanine dipeptidase | D-Alanyl-D-alanine + H2O -> 2 D-Alanine | cytosol | 3.4.13.22 | WP_084439771.1 | -
MDDEP4pp: Murein D,D-endopeptidase (murein4px4px4p) (periplasm) | H2O + Three disacharide linked murein units (tetrapeptide crosslinked tetrapeptide (A2pm->D-ala) & tetrapeptide corsslinked tetrapeptide (A2pm->D-ala)) (middle of chain) -> Three disacharide linked murein units (tetrapeptide crosslinked tetrapeptide (A2pm->D-ala), one uncrosslinked tetrapaptide) (middle of chain) | periplasm | - | - | -
MLTGY4pp: Murein lytic transglycosylase (murein4px4p4p) (periplasm) | Three disacharide linked murein units (tetrapeptide crosslinked tetrapeptide (A2pm->D-ala), one uncrosslinked tetrapaptide) (middle of chain) -> N-Acetyl-D-glucosamine(anhydrous)N-Acetylmuramyl-tetrapeptide + Two disacharide linked murein units, tetrapeptide corsslinked tetrapeptide (A2pm->D-ala) (middle of chain) | periplasm | - | WP_068862277.1 or WP_068862389.1 or WP_068865364.1 or WP_068865764.1 or WP_084439826.1 | -
AGM4PApp: N-Acetyl-D-glucosamine(anhydrous)N-Acetylmuramyl-tetrapeptide amidase (periplasm) | N-Acetyl-D-glucosamine(anhydrous)N-Acetylmuramyl-tetrapeptide + H2O -> L-alanine-D-glutamate-meso-2,6-diaminoheptanedioate-D-alanine + N-Acetyl-D-glucosamine(anhydrous)N-Acetylmuramic acid | periplasm | - | WP_068862307.1 | -
4PEPTabcpp: Tetrapeptide (LalaDgluMdapDala) transport via ABC system (periplasm) | ATP [cytosol] + H2O [cytosol] + L-alanine-D-glutamate-meso-2,6-diaminoheptanedioate-D-alanine [periplasm] -> L-alanine-D-glutamate-meso-2,6-diaminoheptanedioate-D-alanine [cytosol] + ADP [cytosol] + H+ [cytosol] + Phosphate [cytosol] | several | - | - | -
4PCP: Tetrapeptide L,D-carboxypeptidase | L-alanine-D-glutamate-meso-2,6-diaminoheptanedioate-D-alanine + H2O -> L-alanine-D-glutamate-meso-2,6-diaminoheptanedioate + D-Alanine | cytosol | - | WP_068863026.1 | -
UM3PL: UDP-N-acetylmuramate:L-alanyl-gamma-D-glutamyl-meso-diaminopimelate ligase | L-alanine-D-glutamate-meso-2,6-diaminoheptanedioate + ATP + UDP-N-acetylmuramate -> ADP + H+ + Phosphate + UDP-N-acetylmuramoyl-L-alanyl-D-gamma-glutamyl-meso-2,6-diaminopimelate | cytosol | - | - | -
AGMt2pp: GlcNAc-anhMurNAc transport in via proton symport (periplasm) | N-Acetyl-D-glucosamine(anhydrous)N-Acetylmuramic acid [periplasm] + H+ [periplasm] -> N-Acetyl-D-glucosamine(anhydrous)N-Acetylmuramic acid [cytosol] + H+ [cytosol] | several | - | WP_068862938.1 | -
AGMH: N-Acetyl-D-glucosamine(anhydrous)N-Acetylmuramyl beta -1,4-N-acetylglucosaminidase | N-Acetyl-D-glucosamine(anhydrous)N-Acetylmuramic acid + H2O -> N-Acetyl-D-glucosamine + 1,6-anhydrous-N-Acetylmuramate | cytosol | - | WP_068865258.1 or WP_068865653.1 | -
ACGAMK: N-acetylglucosamine kinase | N-Acetyl-D-glucosamine + ATP -> N-Acetyl-D-glucosamine 6-phosphate + ADP + H+ | cytosol | 2.7.1.59 | - | -
ANHMK: 1,6-anhydrous-N-Acetylmuramate kinase | 1,6-anhydrous-N-Acetylmuramate + ATP + H2O -> N-acetylmuramate 6-phosphate + ADP + H+ | cytosol | - | - | -
AGM4Pt2pp: GlcNAc-anhMurNAc tetrapeptide transport in via proton symport (periplasm) | N-Acetyl-D-glucosamine(anhydrous)N-Acetylmuramyl-tetrapeptide [periplasm] + H+ [periplasm] -> N-Acetyl-D-glucosamine(anhydrous)N-Acetylmuramyl-tetrapeptide [cytosol] + H+ [cytosol] | several | - | WP_068862938.1 | -
AGM4PA: N-Acetyl-D-glucosamine(anhydrous)N-Acetylmuramyl-tetrapeptide amidase | N-Acetyl-D-glucosamine(anhydrous)N-Acetylmuramyl-tetrapeptide + H2O -> L-alanine-D-glutamate-meso-2,6-diaminoheptanedioate-D-alanine + N-Acetyl-D-glucosamine(anhydrous)N-Acetylmuramic acid | cytosol | - | WP_084440004.1 | -
AGM4PCP: N-Acetyl-D-glucosamine(anhydrous)N-Acetylmuramyl-tetrapeptide L,D-carboxypeptidase | N-Acetyl-D-glucosamine(anhydrous)N-Acetylmuramyl-tetrapeptide + H2O -> D-Alanine + N-Acetyl-D-glucosamine(anhydrous)N-Acetylmuramyl-tripeptide | cytosol | - | WP_068863026.1 | -
AGM3PA: N-Acetyl-D-glucosamine(anhydrous)N-Acetylmuramyl-tripeptide amidase | N-Acetyl-D-glucosamine(anhydrous)N-Acetylmuramyl-tripeptide + H2O -> L-alanine-D-glutamate-meso-2,6-diaminoheptanedioate + N-Acetyl-D-glucosamine(anhydrous)N-Acetylmuramic acid | cytosol | - | WP_084440004.1 | -
AGM3PH: N-Acetyl-D-glucosamine(anhydrous)N-Acetylmuramyl-tripeptide beta -1,4-N-acetylglucosaminidase | N-Acetyl-D-glucosamine(anhydrous)N-Acetylmuramyl-tripeptide + H2O -> N-Acetyl-D-glucosamine + 1,6-anhydrous-N-Acetylmuramyl-tripeptide | cytosol | - | WP_068865258.1 or WP_068865653.1 | -
AM3PA: Anhydrous-N-Acetylmuramyl-tripeptide amidase | 1,6-anhydrous-N-Acetylmuramyl-tripeptide + H2O -> L-alanine-D-glutamate-meso-2,6-diaminoheptanedioate + 1,6-anhydrous-N-Acetylmuramate | cytosol | - | WP_084440004.1 | -
AGM4PH: N-Acetyl-D-glucosamine(anhydrous)N-Acetylmuramyl-tetrapeptide beta -1,4-N-acetylglucosaminidase | N-Acetyl-D-glucosamine(anhydrous)N-Acetylmuramyl-tetrapeptide + H2O -> N-Acetyl-D-glucosamine + 1,6-anhydrous-N-Acetylmuramyl-tetrapeptide | cytosol | - | WP_068865258.1 or WP_068865653.1 | -
AM4PA: Anhydrous-N-Acetylmuramyl-tetrapeptide amidase | 1,6-anhydrous-N-Acetylmuramyl-tetrapeptide + H2O -> L-alanine-D-glutamate-meso-2,6-diaminoheptanedioate-D-alanine + 1,6-anhydrous-N-Acetylmuramate | cytosol | - | WP_084440004.1 | -
AM4PCP: Anhydrous-N-Acetylmuramyl-tetrapeptide L,D-carboxypeptidase | 1,6-anhydrous-N-Acetylmuramyl-tetrapeptide + H2O -> D-Alanine + 1,6-anhydrous-N-Acetylmuramyl-tripeptide | cytosol | - | WP_068863026.1 | -
MDDEP1pp: Murein D,D-endopeptidase (murein4px4p) (periplasm) | H2O + Two disacharide linked murein units, tetrapeptide corsslinked tetrapeptide (A2pm->D-ala) (middle of chain) -> Two linked disacharide tetrapeptide murein units (uncrosslinked, middle of chain) | periplasm | - | - | -
MLTGY1pp: Murein lytic transglycosylase (murein4p4p) (periplasm) | Two linked disacharide tetrapeptide murein units (uncrosslinked, middle of chain) -> 2 N-Acetyl-D-glucosamine(anhydrous)N-Acetylmuramyl-tetrapeptide | periplasm | - | WP_068862277.1 or WP_068862389.1 or WP_068865364.1 or WP_068865764.1 or WP_084439826.1 | -
MLDEP2pp: Murein L,D-endopeptidase (murein5px3p) (periplasm) | H2O + Two disacharide linked murein units, pentapeptide corsslinked tripeptide (A2pm->A2pm) (middle of chain) -> Two linked disacharide pentapeptide and tripeptide murein units (uncrosslinked, middle of chain) | periplasm | - | WP_068862642.1 or WP_068863299.1 or WP_068863985.1 or WP_068864784.1 or WP_068864791.1 or WP_068865583.1 or WP_084440035.1 | -
MLTGY2pp: Murein lytic transglycosylase (murein4p3p) (periplasm) | Two linked disacharide tetrapeptide and tripeptide murein units (uncrosslinked, middle of chain) -> N-Acetyl-D-glucosamine(anhydrous)N-Acetylmuramyl-tripeptide + N-Acetyl-D-glucosamine(anhydrous)N-Acetylmuramyl-tetrapeptide | periplasm | - | WP_068862277.1 or WP_068862389.1 or WP_068865364.1 or WP_068865764.1 or WP_084439826.1 | -
AGM3PApp: N-Acetyl-D-glucosamine(anhydrous)N-Acetylmuramyl-tripeptide amidase (periplasm) | N-Acetyl-D-glucosamine(anhydrous)N-Acetylmuramyl-tripeptide + H2O -> L-alanine-D-glutamate-meso-2,6-diaminoheptanedioate + N-Acetyl-D-glucosamine(anhydrous)N-Acetylmuramic acid | periplasm | - | WP_068862307.1 | -
AGM3Pt2pp: GlcNAc-anhMurNAc tripeptide transport in via proton symport (periplasm) | N-Acetyl-D-glucosamine(anhydrous)N-Acetylmuramyl-tripeptide [periplasm] + H+ [periplasm] -> N-Acetyl-D-glucosamine(anhydrous)N-Acetylmuramyl-tripeptide [cytosol] + H+ [cytosol] | several | - | WP_068862938.1 | -
MLTGY3pp: Murein lytic transglycosylase (murein3p3p) (periplasm) | Two linked disacharide tripeptide murein units (uncrosslinked, middle of chain) -> 2 N-Acetyl-D-glucosamine(anhydrous)N-Acetylmuramyl-tripeptide | periplasm | - | WP_068862277.1 or WP_068862389.1 or WP_068865364.1 or WP_068865764.1 or WP_084439826.1 | -

Genes: WP_068863026.1, WP_084440004.1, WP_068862307.1, WP_068865258.1, WP_068865653.1, WP_068862938.1, WP_084439771.1, WP_068862642.1, WP_068863299.1, WP_068863985.1, WP_068864784.1, WP_068864791.1, WP_068865583.1, WP_084440035.1, WP_068862277.1, WP_068862389.1, WP_068865364.1, WP_068865764.1, WP_084439826.1